Pathway: Base excision repair - Pseudemcibacter aquimaris
KEGG pathway paqi03410
Organism: Pseudemcibacter aquimaris (Prokaryotes > Bacteria > Alphaproteobacteria > Pseudemcibacter)
Projected from a reference pathway through KEGG orthologs, so not all of it need apply to this organism.
Class: Genetic Information Processing > Replication and repair

[Genes]
nth (KW060_01870): endonuclease III [K10773; EC 3.2.2.-, 4.2.99.18]
mutY (KW060_02385): A/G-specific adenine glycosylase [K03575; EC 3.2.2.31]
mutM (KW060_15820): bifunctional DNA-formamidopyrimidine glycosylase/DNA-(apurinic or apyrimidinic site) lyase [K10563; EC 3.2.2.23, 4.2.99.18]
KW060_02690: DNA-3-methyladenine glycosylase I [K01246; EC 3.2.2.20]
KW060_04265: uracil-DNA glycosylase [K21929; EC 3.2.2.27]
KW060_07360: uracil-DNA glycosylase [K21929; EC 3.2.2.27]
xth (KW060_03615): exodeoxyribonuclease III [K01142; EC 3.1.11.2]
xth (KW060_14795): exodeoxyribonuclease III [K01142; EC 3.1.11.2]
polA (KW060_00185): DNA polymerase I [K02335; EC 2.7.7.7]
recJ (KW060_03740): single-stranded-DNA-specific exonuclease RecJ [K07462; EC 3.1.-.-]
ligA (KW060_13105): NAD-dependent DNA ligase LigA [K01972; EC 6.5.1.2]
